EMBL GEMs Kitasatospora mediocidica KCTC 9733: Central Metabolism
Organism: Kitasatospora mediocidica KCTC 9733
5 reactions and 10 genes.
The model file names no subsystems; reactions are grouped by the subsystem or pathway that their identifiers have in BiGG, VMH, KEGG or MetaCyc, so a group may be only a fragment of its pathway.

1. Fumarate reductase / succinate dehydrogenase (irreversible) (periplasmic, membrane potential dissipating) (FRD2rpp)
   Menaquinone 8 [cytosol] + Succinate [cytosol] + 2 H+ [periplasm] => Fumarate [cytosol] + 2 H+ [cytosol] + Menaquinol 8 [cytosol]
   Genes: WP_035796615.1 and WP_035796617.1 and WP_051966520.1

2. Glycerol-3-phosphate dehydrogenase (FAD) (G3PD), EC 1.1.99.5
   FAD + Glycerol 3-phosphate => Dihydroxyacetone phosphate + FADH2  (cytosol)
   Genes: WP_035792522.1

3. Isobutyryl-CoA mutase (IBTMr), EC 5.4.99.13
   Butanoyl-CoA <=> Isobutyryl-CoA  (cytosol)
   Genes: WP_035797896.1 and WP_035800938.1

4. Inositol 2-dehydrogenase (INS2D), EC 1.1.1.18
   Myo-Inositol + NAD+ => H+ + NADH + 2-Inosose  (cytosol)
   Genes: WP_035793569.1 or WP_051965545.1 or WP_051967637.1

5. Pyruvate,phosphate dikinase. (PPDK), EC 2.7.9.1
   ATP + Phosphate + Pyruvate => AMP + H+ + Phosphoenolpyruvate + Diphosphate  (cytosol)
   Genes: WP_035806066.1

Genes: WP_035796615.1, WP_035796617.1, WP_051966520.1, WP_035792522.1, WP_035797896.1, WP_035800938.1, WP_035793569.1, WP_051965545.1, WP_051967637.1, WP_035806066.1